One subsystem of EMBL GEMs Dokdonella immobilis CGMCC 1 7659, a genome-scale metabolic model of Dokdonella immobilis CGMCC 1 7659: 54 reactions and 32 genes.
The model file names no subsystems; reactions are grouped by the subsystem or pathway that their identifiers have in BiGG, VMH, KEGG or MetaCyc, so a group may be only a fragment of its pathway.

1. Acyl-CoA dehydrogenase (butanoyl-CoA), EC 1.3.99.3
   Butanoyl-CoA + FAD ⇌ Crotonoyl-CoA + FADH2  (cytosol)
   Genes: WP_092404388.1 or WP_092407675.1 or WP_092408938.1 or WP_092409003.1 or WP_092409471.1 or WP_092409473.1 or WP_092411057.1

2. 3-hydroxyacyl-CoA dehydratase (3-hydroxybutanoyl-CoA), EC 4.2.1.55
   (S)-3-Hydroxybutanoyl-CoA ⇌ Crotonoyl-CoA + H2O  (cytosol)
   Genes: WP_092404836.1 or WP_092405782.1 or WP_092407428.1 or WP_092409481.1

3. Acyl-CoA dehydrogenase (hexanoyl-CoA), EC 1.3.99.3
   FAD + Hexanoyl-CoA (n-C6:0CoA) ⇌ FADH2 + Trans-Hex-2-enoyl-CoA  (cytosol)
   Genes: WP_092404388.1 or WP_092407675.1 or WP_092408938.1 or WP_092409003.1 or WP_092409471.1 or WP_092409473.1 or WP_092411057.1

4. 3-hydroxyacyl-CoA dehydratase (3-hydroxyhexanoyl-CoA), EC 4.2.1.74
   (S)-3-Hydroxyhexanoyl-CoA ⇌ H2O + Trans-Hex-2-enoyl-CoA  (cytosol)
   Genes: WP_092404836.1 or WP_092405782.1 or WP_092407428.1

5. Acyl-CoA dehydrogenase (octanoyl-CoA), EC 1.3.99.3
   FAD + Octanoyl-CoA (n-C8:0CoA) ⇌ FADH2 + Trans-Oct-2-enoyl-CoA  (cytosol)
   Genes: WP_092404388.1 or WP_092407675.1 or WP_092408938.1 or WP_092409003.1 or WP_092409471.1 or WP_092409473.1 or WP_092411057.1

6. 3-hydroxyacyl-CoA dehydratase (3-hydroxyoctanoyl-CoA), EC 4.2.1.74
   (S)-3-Hydroxyoctanoyl-CoA ⇌ H2O + Trans-Oct-2-enoyl-CoA  (cytosol)
   Genes: WP_092404836.1 or WP_092405782.1 or WP_092407428.1

7. Acyl-CoA dehydrogenase (dodecanoyl-CoA), EC 1.3.99.3
   Dodecanoyl-CoA (n-C12:0CoA) + FAD → Trans-Dodec-2-enoyl-CoA + FADH2  (cytosol)
   Genes: WP_092404388.1 or WP_092407675.1 or WP_092408938.1 or WP_092409003.1 or WP_092409471.1 or WP_092409473.1 or WP_092411057.1

8. 3-hydroxyacyl-CoA dehydratase (3-hydroxydodecanoyl-CoA), EC 4.2.1.74
   (S)-3-Hydroxydodecanoyl-CoA ⇌ Trans-Dodec-2-enoyl-CoA + H2O  (cytosol)
   Genes: WP_092404836.1 or WP_092405782.1 or WP_092407428.1

9. Acyl-CoA dehydrogenase (tetradecanoyl-CoA), EC 1.3.99.3
   FAD + Tetradecanoyl-CoA (n-C14:0CoA) ⇌ FADH2 + Trans-Tetradec-2-enoyl-CoA  (cytosol)
   Genes: WP_092404388.1 or WP_092407675.1 or WP_092408938.1 or WP_092409003.1 or WP_092409471.1 or WP_092409473.1 or WP_092411057.1

10. 3-cis-2-trans-enoyl-CoA isomerase, EC 5.3.3.8
   Tetradecenoyl-CoA (n-C14:1CoA) ⇌ Trans-Tetradec-2-enoyl-CoA  (cytosol)
   Genes: WP_092405782.1 or WP_092406261.1 or WP_092407428.1

11. 3-hydroxyacyl-CoA dehydratase (3-hydroxytetradecanoyl-CoA), EC 4.2.1.74
   (S)-3-Hydroxytetradecanoyl-CoA ⇌ H2O + Trans-Tetradec-2-enoyl-CoA  (cytosol)
   Genes: WP_092404836.1 or WP_092405782.1 or WP_092407428.1

12. Acyl-CoA dehydrogenase (octadecanoyl-CoA)
   FAD + Stearoyl-CoA (n-C18:0CoA) ⇌ FADH2 + Trans-Octadec-2-enoyl-CoA  (cytosol)
   Genes: WP_092407675.1 or WP_092408938.1 or WP_092409003.1 or WP_092409471.1 or WP_092409473.1 or WP_092411057.1

13. 3-cis-2-trans-enoyl-CoA isomerase, EC 5.3.3.8
   Octadecenoyl-CoA (n-C18:1CoA) ⇌ Trans-Octadec-2-enoyl-CoA  (cytosol)
   Genes: WP_092405782.1 or WP_092406261.1 or WP_092407428.1

14. 3-hydroxyacyl-CoA dehydratase (3-hydroxyoctadecanoyl-CoA), EC 4.2.1.134
   (S)-3-Hydroxyoctadecanoyl-CoA ⇌ H2O + Trans-Octadec-2-enoyl-CoA  (cytosol)
   Genes: WP_092404836.1 or WP_092405782.1 or WP_092407428.1

15. 3-cis-2-trans-enoyl-CoA isomerase, EC 5.3.3.8
   Hexadecenoyl-CoA (n-C16:1CoA) ⇌ Trans-Hexadec-2-enoyl-CoA  (cytosol)
   Genes: WP_092405782.1 or WP_092406261.1 or WP_092407428.1

16. Acyl-CoA dehydrogenase (hexadecanoyl-CoA), EC 1.3.99.3
   FAD + Palmitoyl-CoA (n-C16:0CoA) ⇌ FADH2 + Trans-Hexadec-2-enoyl-CoA  (cytosol)
   Genes: WP_092404388.1 or WP_092407675.1 or WP_092408938.1 or WP_092409003.1 or WP_092409471.1 or WP_092409473.1 or WP_092411057.1

17. 3-hydroxyacyl-CoA dehydratase (3-hydroxyhexadecanoyl-CoA), EC 4.2.1.74
   (S)-3-Hydroxyhexadecanoyl-CoA ⇌ H2O + Trans-Hexadec-2-enoyl-CoA  (cytosol)
   Genes: WP_092404836.1 or WP_092405782.1 or WP_092407428.1

18. Acetyl-CoA C-acetyltransferase, EC 2.3.1.9
   2 Acetyl-CoA ⇌ Acetoacetyl-CoA + CoA  (cytosol)
   Genes: WP_092403893.1 or WP_092409479.1 or WP_092409688.1

19. 3-hydroxyacyl-CoA dehydrogenase (acetoacetyl-CoA), EC 1.1.1.35
   Acetoacetyl-CoA + H+ + NADH ⇌ (S)-3-Hydroxybutanoyl-CoA + NAD+  (cytosol)
   Genes: WP_092404836.1 or WP_092407428.1

20. 3-hydroxyacyl-CoA dehydrogenase (acetoacetyl-CoA), EC 1.1.1.35
   (S)-3-Hydroxybutanoyl-CoA + NAD+ → Acetoacetyl-CoA + H+ + NADH  (cytosol)
   Genes: WP_092403901.1 or WP_092404836.1 or WP_092406261.1 or WP_092407428.1 or WP_092409481.1

21. 3-ketoacyl-CoA thiolase, EC 2.3.1.9
   Acetoacetyl-CoA + CoA → 2 Acetyl-CoA  (cytosol)
   Genes: WP_092409095.1 or WP_092409688.1

22. Acetyl-CoA C-acyltransferase (butanoyl-CoA) (r), EC 2.3.1.9
   Acetyl-CoA + Butanoyl-CoA ⇌ 3-Oxohexanoyl-CoA + CoA  (cytosol)
   Genes: WP_092403893.1 or WP_092409688.1

23. 3-hydroxyacyl-CoA dehydrogenase (3-oxohexanoyl-CoA), EC 1.1.1.35
   3-Oxohexanoyl-CoA + H+ + NADH ⇌ (S)-3-Hydroxyhexanoyl-CoA + NAD+  (cytosol)
   Genes: WP_092403892.1 or WP_092404836.1 or WP_092407428.1

24. 3-hydroxyacyl-CoA dehydrogenase (3-oxohexanoyl-CoA), EC 1.1.1.35
   (S)-3-Hydroxyhexanoyl-CoA + NAD+ → 3-Oxohexanoyl-CoA + H+ + NADH  (cytosol)
   Genes: WP_092403901.1 or WP_092404836.1 or WP_092406261.1 or WP_092407428.1

25. Acetyl-CoA C-acyltransferase (hexanoyl-CoA) (r), EC 2.3.1.9
   Acetyl-CoA + Hexanoyl-CoA (n-C6:0CoA) ⇌ 3-Oxooctanoyl-CoA + CoA  (cytosol)
   Genes: WP_092403893.1 or WP_092409688.1

26. 3-hydroxyacyl-CoA dehydrogenase (3-oxooctanoyl-CoA), EC 1.1.1.35
   3-Oxooctanoyl-CoA + H+ + NADH ⇌ (S)-3-Hydroxyoctanoyl-CoA + NAD+  (cytosol)
   Genes: WP_092403892.1 or WP_092404836.1 or WP_092407428.1

27. 3-hydroxyacyl-CoA dehydrogenase (3-oxooctanoyl-CoA), EC 1.1.1.35
   (S)-3-Hydroxyoctanoyl-CoA + NAD+ → 3-Oxooctanoyl-CoA + H+ + NADH  (cytosol)
   Genes: WP_092403901.1 or WP_092404836.1 or WP_092406261.1 or WP_092407428.1

28. Acetyl-CoA C-acyltransferase (octanoyl-CoA) (r), EC 2.3.1.9
   Acetyl-CoA + Octanoyl-CoA (n-C8:0CoA) ⇌ 3-Oxodecanoyl-CoA + CoA  (cytosol)
   Genes: WP_092403893.1 or WP_092409688.1

29. 3-hydroxyacyl-CoA dehydrogenase (3-oxodecanoyl-CoA), EC 1.1.1.35
   3-Oxodecanoyl-CoA + H+ + NADH ⇌ (S)-3-Hydroxydecanoyl-CoA + NAD+  (cytosol)
   Genes: WP_092403892.1 or WP_092404836.1 or WP_092407428.1

30. 3-hydroxyacyl-CoA dehydratase (3-hydroxydecanoyl-CoA), EC 4.2.1.74
   (S)-3-Hydroxydecanoyl-CoA ⇌ Trans-Dec-2-enoyl-CoA + H2O  (cytosol)
   Genes: WP_092404836.1 or WP_092405782.1 or WP_092407428.1

31. Acyl-CoA dehydrogenase (decanoyl-CoA), EC 1.3.99.3
   Decanoyl-CoA (n-C10:0CoA) + FAD ⇌ Trans-Dec-2-enoyl-CoA + FADH2  (cytosol)
   Genes: WP_092404388.1 or WP_092407675.1 or WP_092408938.1 or WP_092409003.1 or WP_092409471.1 or WP_092409473.1 or WP_092411057.1

32. 3-hydroxyacyl-CoA dehydrogenase (3-oxodecanoyl-CoA), EC 1.1.1.35
   (S)-3-Hydroxydecanoyl-CoA + NAD+ → 3-Oxodecanoyl-CoA + H+ + NADH  (cytosol)
   Genes: WP_092403901.1 or WP_092404836.1 or WP_092406261.1 or WP_092407428.1

33. Acetyl-CoA C-acyltransferase (dodecanoyl-CoA) (r), EC 2.3.1.9
   Acetyl-CoA + Dodecanoyl-CoA (n-C12:0CoA) ⇌ 3-Oxotetradecanoyl-CoA + CoA  (cytosol)
   Genes: WP_092403893.1 or WP_092409688.1

34. 3-hydroxyacyl-CoA dehydrogenase (3-oxotetradecanoyl-CoA), EC 1.1.1.35
   3-Oxotetradecanoyl-CoA + H+ + NADH ⇌ (S)-3-Hydroxytetradecanoyl-CoA + NAD+  (cytosol)
   Genes: WP_092403892.1 or WP_092404836.1 or WP_092407428.1

35. 3-hydroxyacyl-CoA dehydrogenase (3-oxotetradecanoyl-CoA), EC 1.1.1.35
   (S)-3-Hydroxytetradecanoyl-CoA + NAD+ → 3-Oxotetradecanoyl-CoA + H+ + NADH  (cytosol)
   Genes: WP_092403901.1 or WP_092404836.1 or WP_092406261.1 or WP_092407428.1

36. Acetyl-CoA C-acyltransferase (tetradecanoyl-CoA) (r), EC 2.3.1.9
   Acetyl-CoA + Tetradecanoyl-CoA (n-C14:0CoA) ⇌ 3-Oxohexadecanoyl-CoA + CoA  (cytosol)
   Genes: WP_092403893.1 or WP_092409688.1

37. 3-hydroxyacyl-CoA dehydrogenase (3-oxohexadecanoyl-CoA), EC 1.1.1.35
   3-Oxohexadecanoyl-CoA + H+ + NADH ⇌ (S)-3-Hydroxyhexadecanoyl-CoA + NAD+  (cytosol)
   Genes: WP_092403892.1 or WP_092404836.1 or WP_092407428.1

38. 3-hydroxyacyl-CoA dehydrogenase (3-oxohexadecanoyl-CoA), EC 1.1.1.35
   (S)-3-Hydroxyhexadecanoyl-CoA + NAD+ → 3-Oxohexadecanoyl-CoA + H+ + NADH  (cytosol)
   Genes: WP_092403901.1 or WP_092404836.1 or WP_092406261.1 or WP_092407428.1

39. Acetyl-CoA acyltransferase (hexadecanoyl-CoA), (r)
   3-Oxooctadecanoyl-CoA + CoA ⇌ Acetyl-CoA + Palmitoyl-CoA (n-C16:0CoA)  (cytosol)
   Genes: WP_092409688.1

40. Acetyl-CoA carboxylase, EC 6.4.1.2
   Acetyl-CoA + ATP + Bicarbonate → ADP + H+ + Malonyl-CoA + Phosphate  (cytosol)
   Genes: WP_092407877.1 and WP_092407881.1 and WP_092409351.1 and WP_092410084.1

41. Malonyl-CoA-ACP transacylase, EC 2.3.1.86
   Acyl carrier protein + Malonyl-CoA ⇌ CoA + Malonyl-[acyl-carrier protein]  (cytosol)
   Genes: WP_092404820.1 or (WP_092404820.1 and WP_092404824.1)

42. Fatty acid biosynthesis (n-C12:0)
   Acetoacetyl-ACP + 14 H+ + 4 Malonyl-[acyl-carrier protein] + 10 NADPH → 4 Acyl carrier protein + 4 CO2 + Dodecanoyl-ACP (n-C12:0ACP) + 5 H2O + 10 NADP+  (cytosol)
   Genes: (WP_092403924.1 and WP_092404822.1 and WP_092404826.1 and WP_092409363.1) or (WP_092403924.1 and WP_092404822.1 and WP_092409363.1 and WP_092410710.1)

43. Acetyl-CoA ACP transacylase, EC 2.3.1.86
   Acyl carrier protein + Acetyl-CoA ⇌ Acetyl-ACP + CoA  (cytosol)
   Genes: WP_092404818.1 or WP_092404826.1 or WP_092410710.1 or (WP_092404818.1 and WP_092404824.1)

44. Beta-ketoacyl-ACP synthase, EC 2.3.1.86
   Acetyl-ACP + H+ + Malonyl-[acyl-carrier protein] → Acyl carrier protein + Acetoacetyl-ACP + CO2  (cytosol)
   Genes: WP_092404818.1 or WP_092404826.1 or WP_092409555.1 or WP_092409938.1 or WP_092410710.1

45. Fatty acid biosynthesis (n-C14:0)
   Acetoacetyl-ACP + 17 H+ + 5 Malonyl-[acyl-carrier protein] + 12 NADPH → 5 Acyl carrier protein + 5 CO2 + 6 H2O + Myristoyl-ACP (n-C14:0ACP) + 12 NADP+  (cytosol)
   Genes: (WP_092403924.1 and WP_092404822.1 and WP_092404826.1 and WP_092409363.1) or (WP_092403924.1 and WP_092404822.1 and WP_092409363.1 and WP_092410710.1)

46. Fatty acid biosynthesis (n-C16:0)
   Acetoacetyl-ACP + 20 H+ + 6 Malonyl-[acyl-carrier protein] + 14 NADPH → 6 Acyl carrier protein + 6 CO2 + 7 H2O + 14 NADP+ + Palmitoyl-ACP (n-C16:0ACP)  (cytosol)
   Genes: (WP_092403924.1 and WP_092404822.1 and WP_092404826.1 and WP_092409363.1) or (WP_092403924.1 and WP_092404822.1 and WP_092409363.1 and WP_092410710.1)

47. 3-hydroxy-myristoyl-ACP synthesis
   Dodecanoyl-ACP (n-C12:0ACP) + 2 H+ + Malonyl-[acyl-carrier protein] + NADPH → (R)-3-Hydroxytetradecanoyl-[acyl-carrier protein] + Acyl carrier protein + CO2 + NADP+  (cytosol)
   Genes: (WP_092404822.1 and WP_092404826.1) or (WP_092404822.1 and WP_092410710.1)

48. Beta-ketoacyl-ACP synthase (2), EC 2.3.1.180
   Acetyl-CoA + H+ + Malonyl-[acyl-carrier protein] → Acetoacetyl-ACP + CO2 + CoA  (cytosol)
   Genes: WP_092404818.1 or WP_092404826.1

49. Malonyl-ACP decarboxylase, EC 4.1.1.87
   H+ + Malonyl-[acyl-carrier protein] → Acetyl-ACP + CO2  (cytosol)
   Genes: WP_092404818.1 or WP_092404826.1 or WP_092409938.1 or WP_092410710.1

50. Acetyl-CoA C-acyltransferase (decanoyl-CoA) (r), EC 2.3.1.9
   3-Oxododecanoyl-CoA + CoA → Acetyl-CoA + Decanoyl-CoA (n-C10:0CoA)  (cytosol)
   Genes: WP_092403893.1 or WP_092409688.1

51. 3-hydroxyacyl-CoA dehydrogenase (3-oxododecanoyl-CoA), EC 1.1.1.35
   3-Oxododecanoyl-CoA + H+ + NADH ⇌ (S)-3-Hydroxydodecanoyl-CoA + NAD+  (cytosol)
   Genes: WP_092403892.1 or WP_092404836.1 or WP_092407428.1

52. 3-hydroxyacyl-CoA dehydrogenase (3-oxododecanoyl-CoA), EC 1.1.1.35
   (S)-3-Hydroxydodecanoyl-CoA + NAD+ → 3-Oxododecanoyl-CoA + H+ + NADH  (cytosol)
   Genes: WP_092403901.1 or WP_092404836.1 or WP_092406261.1 or WP_092407428.1

53. 3-hydroxyacyl-CoA dehydrogenase (3-oxooctadecanoyl-CoA), peroxisomal, EC 1.1.1.35
   3-Oxooctadecanoyl-CoA + H+ + NADH ⇌ (S)-3-Hydroxyoctadecanoyl-CoA + NAD+  (cytosol)
   Genes: WP_092404836.1 or WP_092407428.1

54. 3-hydroxyacyl-CoA dehydrogenase (3-oxooctadecanoyl-CoA), EC 1.1.1.35
   (S)-3-Hydroxyoctadecanoyl-CoA + NAD+ → 3-Oxooctadecanoyl-CoA + H+ + NADH  (cytosol)
   Genes: WP_092404836.1 or WP_092406261.1 or WP_092407428.1

Genes: WP_092403893.1, WP_092409479.1, WP_092409688.1, WP_092407877.1, WP_092407881.1, WP_092409351.1, WP_092410084.1, WP_092404388.1, WP_092407675.1, WP_092408938.1, WP_092409003.1, WP_092409471.1, WP_092409473.1, WP_092411057.1, WP_092404818.1, WP_092404826.1, WP_092410710.1, WP_092404824.1, WP_092403924.1, WP_092404822.1, WP_092409363.1, WP_092405782.1, WP_092406261.1, WP_092407428.1, WP_092404836.1, WP_092409481.1, WP_092403901.1, WP_092403892.1, WP_092409555.1, WP_092409938.1, WP_092409095.1, WP_092404820.1

Subsystem: Membrane Lipid Metabolism